MapMan bin: Cell cycle organisation > DNA replication > elongation > DNA polymerase alpha complex > primase component POLA3
Species: Acer truncatum
Database: MapMan bin assignment (PLAZA 5.0)
Identifier: 13.2.3.1.3
Parent bin: Cell cycle organisation > DNA replication > elongation > DNA polymerase alpha complex

Genes assigned to this bin (2):
- Atru.chr11.2352
- Atru.chr11.2353
